A KEGG organism pathway
Organism: Sphingomonas sanxanigenens (Prokaryotes > Bacteria > Alphaproteobacteria > Sphingomonas)
Derived from the reference map by orthology, which does not show that the pathway is active here.

Reaction sequence 1 (genes listed for only part of it)
1) Pyruvate => (R)-2-Methylmalate. Reaction R07399. No gene is listed for this step.
2) (R)-2-Methylmalate <=> 2-Methylmaleate. (R)-2-Methylmalate <=> 2-Methylmaleate + H2O (R03896, EC 4.2.1.35). Catalysed by 3-isopropylmalate/(R)-2-methylmalate dehydratase large subunit: NX02_05845, NX02_13725; 3-isopropylmalate/(R)-2-methylmalate dehydratase small subunit: NX02_05835, NX02_13720.
3) 2-Methylmaleate <=> D-erythro-3-Methylmalate. 2-Methylmaleate + H2O <=> D-erythro-3-Methylmalate (R03898, EC 4.2.1.35). Catalysed by 3-isopropylmalate/(R)-2-methylmalate dehydratase large subunit: NX02_05845, NX02_13725; 3-isopropylmalate/(R)-2-methylmalate dehydratase small subunit: NX02_05835, NX02_13720.
4) D-erythro-3-Methylmalate <=> 2-Oxobutanoate. 2-Oxobutanoate + CO2 + NADH + H+ <=> D-erythro-3-Methylmalate + NAD+ (R00994, EC 1.1.1.85). Catalysed by 3-isopropylmalate dehydrogenase: NX02_08885.

Further reactions
Pyruvate => Parapyruvate. Parapyruvate <=> 2 Pyruvate (R00008, EC 4.1.3.17). Catalysed by 4-hydroxy-4-methyl-2-oxoglutarate aldolase: NX02_17525.
Pyruvate => (S)-2-Acetolactate. (S)-2-Acetolactate + CO2 <=> 2 Pyruvate (R00226, EC 2.2.1.6). Catalysed by acetolactate synthase I/II/III large subunit: NX02_05575, NX02_06770, NX02_11275; acetolactate synthase I/III small subunit: NX02_05570.
Itaconate <=> Itaconyl-CoA. ATP + Itaconate + CoA <=> ADP + Orthophosphate + Itaconyl-CoA (R02404, EC 6.2.1.5). Catalysed by succinyl-CoA synthetase alpha subunit: NX02_16535; succinyl-CoA synthetase beta subunit: sucC (NX02_21740).
Itaconyl-CoA <=> Itaconate. Succinyl-CoA + Itaconate <=> Succinate + Itaconyl-CoA (R02407, EC 2.8.3.-). Catalysed by itaconate CoA-transferase: NX02_01835.

This pathway is C5-Branched dibasic acid metabolism - Sphingomonas sanxanigenens.
KEGG pathway ssan00660
Class: Metabolism > Carbohydrate metabolism
